Tetrahydrofolate interconversion in Winogradskyella thalassocola

Class: One-carbon metabolism. Proteins placed by automatic annotation (unreviewed entries).

Member: glycine hydroxymethyltransferase (EC 2.1.2.1). Genes: glyA (SAMN04489796_10386, A0A1G8CZF1)
  (6R)-5,10-methylene-5,6,7,8-tetrahydrofolate + glycine + H2O = (6S)-5,6,7,8-tetrahydrofolate + L-serine [RHEA:15481]
Member: methylenetetrahydrofolate reductase (NADH) (EC 1.5.1.54); methylenetetrahydrofolate reductase [NAD(P)H] (EC 1.5.1.20). Genes: SAMN04489796_101167 (A0A1G7VVU3)
  (6S)-5-methyl-5,6,7,8-tetrahydrofolate + NAD(+) = (6R)-5,10-methylene-5,6,7,8-tetrahydrofolate + NADH + H(+) [RHEA:19821]
Member: formate--tetrahydrofolate ligase (EC 6.3.4.3). Genes: fhs (SAMN04489796_10613, A0A1G8GS83)
  (6S)-5,6,7,8-tetrahydrofolate + formate + ATP = (6R)-10-formyltetrahydrofolate + ADP + phosphate [RHEA:20221]
Member: methylenetetrahydrofolate dehydrogenase (NADP(+)) (EC 1.5.1.5); methenyltetrahydrofolate cyclohydrolase (EC 3.5.4.9). Genes: folD (SAMN04489796_107175, A0A1G8I984)
  (6R)-5,10-methylene-5,6,7,8-tetrahydrofolate + NADP(+) = (6R)-5,10-methenyltetrahydrofolate + NADPH [RHEA:22812]
  (6R)-5,10-methenyltetrahydrofolate + H2O = (6R)-10-formyltetrahydrofolate + H(+) [RHEA:23700]
